FRY: predicted functional interactions
Reactome functional interaction network. Organism: Homo sapiens.

- FRY has a predicted functional interaction (classifier score) with FRYL (0.88).